Arginine biosynthesis

Organism: Oryza sativa Indica Group
Source: Plant Reactome R-OSI-1119263; GO: obsolete L-arginine biosynthetic process via ornithine (GO:0042450)

Inferred computationally, by protein orthology, from the curated rice pathway; names of forms and residue numbers follow that pathway's proteins.

Parent pathway: Amino acid biosynthesis

Steps in order:

(1) L-Glu converts to NAcGlu
Inputs: L-Glu + Ac-CoA
Outputs: NAcGlu + CoA-SH
Location: plastid stroma
Catalysed by: BGIOSGA010486, L-glutamate N-acetyltransferase activity, acting on acetyl-CoA as donor (EC 2.3.1.1)
Where:
  L-Glu = L-glutamate(1-)
  Ac-CoA = acetyl-CoA(4-)
  NAcGlu = N-acetyl-L-glutamic acid
  CoA-SH = coenzyme A(4-)
Next: step 2

(2) Conversion of NAcGlu to N-acetylglutamyl phosphate
Inputs: NAcGlu + ATP
Outputs: N-acetylglutamyl-phosphate + ADP
Location: plastid stroma
Catalysed by: Acetylglutamate kinase, acetylglutamate kinase activity (EC 2.7.2.8)
Where:
  N-acetylglutamyl-phosphate = N-acetyl-L-gamma-glutamyl phosphate
  Acetylglutamate kinase = any of BGIOSGA008749, BGIOSGA016885
Next: step 3

(3) Conversion of N-acetylglutamyl phosphate to N-acetyl-L-glutamate-5-semialdehyde
Inputs: N-acetylglutamyl-phosphate + NADPH
Outputs: N-acetyl-L-glutamate 5-semialdehyde + NADP+ + Pi
Location: plastid stroma
Catalysed by: N-acetyl-gamma-glutamyl-phosphate reductase, N-acetyl-gamma-glutamyl-phosphate reductase (NADP+) activity (EC 1.2.1.38)
Where:
  N-acetyl-L-glutamate 5-semialdehyde = 2-acetamido-5-oxopentanoic acid
  N-acetyl-gamma-glutamyl-phosphate reductase = any of BGIOSGA033194, BGIOSGA010238
Next: step 4

(4) Conversion of L-Glu to N-acetyl-L-ornithine
Inputs: L-Glu + N-acetyl-L-glutamate 5-semialdehyde
Outputs: N-acetyl-L-ornithine + 2OG
Location: plastid stroma
Catalysed by: BGIOSGA024358, aspartate-semialdehyde dehydrogenase (NADP+) activity (EC 1.2.1.11)
Where:
  N-acetyl-L-ornithine = N(2)-acetyl-L-ornithine
  2OG = 2-oxoglutarate(2-)
Next: step 5, step 6

(5) Synthesis of L-Ornithine catalyzed by acetyltransferase
Inputs: N-acetyl-L-ornithine + L-Glu
Outputs: L-Orn + NAcGlu
Location: plastid stroma
Catalysed by: OsI_11009, L-glutamate N-acetyltransferase activity, acting on acetyl-L-ornithine as donor (EC 2.3.1.35)
Where:
  L-Orn = L-ornithinium(1+)
Next: step 7
Leads on, in another pathway, to: ornithine carbamoyltransferase (in Proline biosynthesis V (from arginine)); Ornithine carbamoyltransferase (in Arginine biosynthesis II (acetyl cycle)); ornithine carbamoyltransferase (L-ornithine to L-citrulline) (in Citrulline biosynthesis)

(6) Synthesis of L-Ornithine catalyzed by deacetylase
Inputs: N-acetyl-L-ornithine + H2O
Outputs: L-Orn + CH3COO-
Location: plastid stroma
Catalysed by: BGIOSGA008844, acetylornithine deacetylase activity (EC 3.5.1.16)
Where:
  CH3COO- = acetic acid
Next: step 7
Leads on, in another pathway, to: ornithine carbamoyltransferase (in Proline biosynthesis V (from arginine)); ornithine carbamoyltransferase (L-ornithine to L-citrulline) (in Citrulline biosynthesis)

(7) Conversion of L-Ornithine to L-citrulline
Inputs: L-Orn + CAP
Outputs: L-Cit + Pi
Location: plastid stroma
Catalysed by: BGIOSGA008886, ornithine carbamoyltransferase activity (EC 2.1.3.3)
Where:
  CAP = carbamoyl phosphate
  L-Cit = L-citrulline zwitterion
Follows, from another pathway: arginase (in Citrulline biosynthesis)
Next: step 8

(8) Conversion of L-citrulline to L-argininosuccinate
Inputs: L-Asp + L-Cit + ATP
Outputs: N-(L-Arginino)succinate + PPi + adenosine 5'-monophosphate
Location: plastid stroma
Catalysed by: BGIOSGA037196, argininosuccinate synthase activity (EC 6.3.4.5)
Where:
  L-Asp = L-aspartate(1-)
  N-(L-Arginino)succinate = (N(omega)-L-arginino)succinate(1-)

Participating genes (10): BGIOSGA008749, BGIOSGA008844, BGIOSGA008886, BGIOSGA010238, BGIOSGA010486, BGIOSGA016885, BGIOSGA024358, BGIOSGA033194, BGIOSGA037196, OsI_11009